One subsystem of EMBL GEMs Nitrosococcus halophilus Nc 4, a genome-scale metabolic model of Nitrosococcus halophilus Nc 4: 3 reactions and 3 genes.
The model file names no subsystems; reactions are grouped by the subsystem or pathway that their identifiers have in BiGG, VMH, KEGG or MetaCyc, so a group may be only a fragment of its pathway.

reaction | equation | compartment | EC | gene rule | PMID
Aldehyde dehydrogenase  formaldehyde  NAD | Formaldehyde + H2O + NAD+ -> Formate + 2 H+ + NADH | cytosol | 1.2.1.46 | WP_013032769.1 or WP_013034365.1 | -
MYCTR | NADP+ + 2 Mycothiol (reduced) <-> H+ + NADPH + Mycothiol (oxidized - dimer) | cytosol | - | WP_049780665.1 | -
MYCTR2 | Oxidized glutathione + 2 Mycothiol (reduced) <-> 2 Reduced glutathione + Mycothiol (oxidized - dimer) | cytosol | - | WP_049780665.1 | -

Genes: WP_013032769.1, WP_013034365.1, WP_049780665.1

Subsystem: Redox Metabolism